Organism: Fibrella ES10-3-2-2, genome GCF_002108455.1 (Bacteroidota); 6 of 8 orthologous groups of one pathway present.

- PlsC, 1-acyl-sn-glycerol-3-phosphate acyltransferase (COG0204; EC 2.3.1.51): A6C57_RS08920 (WP_229365052.1, 254 aa), A6C57_RS10005 (WP_085411985.1, 274 aa), A6C57_RS14435 (WP_085412775.1, 247 aa), A6C57_RS23350 (WP_085414479.1, 197 aa)
- CdsA, CDP-diglyceride synthetase (COG0575; EC 2.7.7.41): A6C57_RS14280 (WP_085412747.1, 277 aa)
- Psd, Phosphatidylserine decarboxylase (COG0688; EC 4.1.1.65): A6C57_RS04725 (WP_085410998.1, 220 aa)
- PgsA, Phosphatidylglycerophosphate synthase (COG0558; EC 2.7.8.5): A6C57_RS03550 (WP_085410780.1, 429 aa)
- PgpA, Phosphatidylglycerophosphatase A (COG1267; EC 3.1.3.27): A6C57_RS03555 (WP_085410781.1, 153 aa)
- PgpB, Membrane-associated phospholipid phosphatase (COG0671; EC 3.1.3.27): A6C57_RS06180 (WP_085411267.1, 212 aa), A6C57_RS18520 (WP_085413553.1, 301 aa), A6C57_RS20455 (WP_085413960.1, 190 aa)
Not found in this genome: PlsB (COG2937), Cls (COG1502)

Pathway or system: Phospholipid biosynthesis.
